Organism: Trochodendron aralioides
Source: MapMan bin assignment (PLAZA 5.0)

Genes assigned to this bin (1):
- TAR625G0036

MapMan bin: RNA biosynthesis > RNA polymerase II-dependent transcription > transcription elongation > ELONGATOR transcription elongation complex > component ELP4
Identifier: 15.3.5.2.4
Parent bin: RNA biosynthesis > RNA polymerase II-dependent transcription > transcription elongation > ELONGATOR transcription elongation complex
